Solute transport > carrier-mediated transport > solute transporter (MTCC)
Marchantia polymorpha, MapMan bin assignment (PLAZA 5.0)

Identifier: 24.2.13
Parent bin: Solute transport > carrier-mediated transport

Genes assigned to this bin (51):
- Mapoly0003s0270
- Mapoly0158s0004
- Mapoly0051s0030
- Mapoly0036s0019
- Mapoly0198s0014
- Mapoly0004s0062
- Mapoly0054s0043
- Mapoly0076s0008
- Mapoly0188s0014
- Mapoly0013s0203
- Mapoly0002s0017
- Mapoly0033s0136
- Mapoly0047s0017
- Mapoly0121s0027
- Mapoly0099s0010
- Mapoly0002s0289
- Mapoly0028s0023
- Mapoly0008s0066
- Mapoly0002s0071
- Mapoly0014s0006
- Mapoly0117s0032
- Mapoly0001s0527
- Mapoly0015s0117
- Mapoly0080s0069
- Mapoly0039s0116
- Mapoly0117s0031
- Mapoly0140s0043
- Mapoly0061s0042
- Mapoly0045s0120
- Mapoly0005s0171
- Mapoly0002s0193
- Mapoly0001s0082
- Mapoly0016s0132
- Mapoly0032s0036
- Mapoly0179s0021
- Mapoly0071s0070
- Mapoly0062s0006
- Mapoly0136s0026
- Mapoly0012s0114
- Mapoly0068s0095
- Mapoly0023s0022
- Mapoly0014s0004
- Mapoly0085s0103
- Mapoly0008s0075
- Mapoly0003s0254
- Mapoly0019s0094
- Mapoly0016s0183
- Mapoly0071s0069
- Mapoly0047s0096
- Mapoly1502s0001
- Mapoly0001s0536
